EMBL GEMs Corynebacterium lubricantis DSM 45231: Other Amino Acid Metabolism
Organism: Corynebacterium lubricantis DSM 45231
3 reactions and 1 gene.
The model file names no subsystems; reactions are grouped by the subsystem or pathway that their identifiers have in BiGG, VMH, KEGG or MetaCyc, so a group may be only a fragment of its pathway.

- Choline + NAD+ -> Betaine aldehyde + H+ + NADH in the cytosol. Choline dehydrogenase (EC 1.1.1.1), no gene assigned.
- D-Alanine + H2O + O2 -> Hydrogen peroxide + Ammonium + Pyruvate in the cytosol. D amino acid oxidase (EC 1.4.3.3), encoded by WP_083912627.1.
- L-Alanine + Reduced glutathione -> Cys-Gly + 5 L Glutamyl L alanine in the cytosol. G glutamyltransferase (EC 2.3.2.2), no gene assigned.